Ascorbate and aldarate metabolism - Betaproteobacteria bacterium GR16-43
KEGG pathway beba00053
Organism: Betaproteobacteria bacterium GR16-43 (Prokaryotes > Bacteria > Betaproteobacteria > unclassified Betaproteobacteria)
The steps and any description are KEGG's general ones. This genome's genes are matched to them by orthology.
Class: Metabolism > Carbohydrate metabolism

UDP-GlcA/GalA biosynthesis, UDP-Glc => UDP-GlcA => UDP-GalA (module M00999, complete in this genome)
Step 1: UDP-glucose => UDP-glucuronate. UDP-glucose + H2O + 2 NAD+ <=> UDP-glucuronate + 2 NADH + 2 H+ (R00286, EC 1.1.1.22). Catalysed by UDPglucose 6-dehydrogenase: BWI17_13700.
Step 2: UDP-glucuronate <=> UDP-D-galacturonate (R01385, EC 5.1.3.6). Catalysed by UDP-glucuronate 4-epimerase: BWI17_12805.

Further reactions
L-Gulonate <=> L-Gulono-1,4-lactone. L-Gulono-1,4-lactone + H2O <=> L-Gulonate (R02933, EC 3.1.1.17). Catalysed by gluconolactonase: BWI17_00190, BWI17_07350, BWI17_21115.
D-Glucuronolactone <=> D-Glucarate. D-Glucuronolactone + NAD+ + 2 H2O <=> D-Glucarate + NADH + H+ (R02957, EC 1.2.1.3). Catalysed by aldehyde dehydrogenase (NAD+): BWI17_15565.
D-Glucarate <=> 5-Dehydro-4-deoxy-D-glucarate. D-Glucarate <=> 5-Dehydro-4-deoxy-D-glucarate + H2O (R02752, EC 4.2.1.40). Catalysed by glucarate dehydratase: BWI17_02650, BWI17_12465.
5-Dehydro-4-deoxy-D-glucarate <=> 2,5-Dioxopentanoate. 5-Dehydro-4-deoxy-D-glucarate <=> 2,5-Dioxopentanoate + H2O + CO2 (R02279, EC 4.2.1.41). Catalysed by 5-dehydro-4-deoxyglucarate dehydratase: BWI17_12470.
2,5-Dioxopentanoate <=> 2-Oxoglutarate. 2,5-Dioxopentanoate + NADP+ + H2O <=> 2-Oxoglutarate + NADPH + H+ (R00264, EC 1.2.1.26, 1.2.1.3). Catalysed by aldehyde dehydrogenase (NAD+): BWI17_15565; 2,5-dioxopentanoate dehydrogenase: BWI17_13960.
5-Dehydro-4-deoxy-D-glucarate <=> 2-Hydroxy-3-oxopropanoate + Pyruvate. 5-Dehydro-4-deoxy-D-glucarate <=> Pyruvate + 2-Hydroxy-3-oxopropanoate (R02754, EC 4.1.2.20). Catalysed by 2-dehydro-3-deoxyglucarate aldolase: BWI17_07340.
2-Hydroxy-3-oxopropanoate + Pyruvate <=> 2-Dehydro-3-deoxy-D-glucarate (R03277, EC 4.1.2.20). Catalysed by 2-dehydro-3-deoxyglucarate aldolase: BWI17_07340.
D-Glucarate <=> 2-Dehydro-3-deoxy-D-glucarate. D-Glucarate <=> 2-Dehydro-3-deoxy-D-glucarate + H2O (R08056, EC 4.2.1.40). Catalysed by glucarate dehydratase: BWI17_02650, BWI17_12465.
D-Galacturonate => D-Galactaro-1,5-lactone. D-Galacturonate + NAD+ <=> D-Galactaro-1,5-lactone + NADH + H+ (R10841, EC 1.1.1.203). Catalysed by uronate dehydrogenase: BWI17_16440, BWI17_21105.
D-Galactaro-1,5-lactone <=> D-Galactaro-1,4-lactone (R10846, EC 5.4.1.4). Catalysed by D-galactarolactone isomerase: BWI17_00120, BWI17_14235.
L-Arabinonate <=> 2-Dehydro-3-deoxy-L-arabinonate. L-Arabinonate <=> 2-Dehydro-3-deoxy-L-arabinonate + H2O (R02522, EC 4.2.1.25). Catalysed by L-arabonate dehydrase: BWI17_18630.

Modules complete in this genome
UDP-GlcA/GalA biosynthesis, UDP-Glc => UDP-GlcA => UDP-GalA (M00999)
